CASP2
Organism: Homo sapiens
Evidence: text mining, prediction, high-throughput screens or automatic expansion of pathway diagrams; not curated as such by hand
Identifier: P42575
Protein name: Caspase-2

Text-mined or predicted regulation:
- CDK1 (Cyclin-dependent kinase 1) acts on CASP2 [REACH, Sparser; PMID 22980457, 33011746]
- CAMK2G (Calcium/calmodulin-dependent protein kinase type II subunit gamma) acts on CASP2 [Sparser; PMID 22980457]
- CCNB1 (G2/mitotic-specific cyclin-B1) acts on CASP2 [Sparser; PMID 33011746]
- STAT1 (Signal transducer and activator of transcription 1-alpha/beta) induces transcription of CASP2 [GEREDB; PMID 11287556, 9374464]
- TP53 (Cellular tumor antigen p53) induces transcription of CASP2 [ExTRI; PMID 16177095, 21859926]
- E2F1 (Transcription factor E2F1) represses transcription of CASP2 [GEREDB; PMID 18418048]
- PPARA (Peroxisome proliferator-activated receptor alpha) induces transcription of CASP2 [GEREDB; PMID 12663131]
- TP73 (Tumor protein p73) induces transcription of CASP2 [ExTRI; PMID 18611950]
- Transcription factors without a cited paper, each regulates transcription of CASP2: CTCF, EGR1, ETS1, FOS, FOXA1, FOXP1, GATA2, GATA3, SPI1, TFAP2C [PAZAR, DoRothEA confidence D]; E2F4 [ENCODE-proximal, PAZAR, DoRothEA confidence D]; E2F6, NRF1 [ENCODE-proximal]; ZNF639 [ReMap, DoRothEA confidence D]
- Phosphorylation at Ser157 by CDK1 [REACH, Sparser; PMID 22980457]; CAMK2G [Sparser; PMID 22980457]
- Phosphorylation at Ser164 by CDK1 [REACH, Sparser; PMID 22980457]; CAMK2G [Sparser; PMID 22980457]
- Phosphorylation at Ser340 by CDK1 [REACH, Sparser; PMID 22980457, 33011746]; CAMK2G [Sparser; PMID 22980457]; CCNB1 [Sparser; PMID 33011746]